Organism: Zea mays Ky21
Source: MaizeGDB_E2P2_Ky21 E2P2 pathway table (computationally predicted pathway/genome database)

Reaction steps:
1. coenzyme A + propanoate + ATP => propanoyl-CoA + diphosphate + AMP (EC 6.2.1.17)
   enzyme: propionate--CoA ligase, encoded by Zm00031ab324380
2. propanoyl-CoA + an oxidized electron-transfer flavoprotein + H+ => acryloyl-CoA + a reduced electron-transfer flavoprotein (EC 1.3.8.1)
   no enzyme is linked to this step in the database
3. acryloyl-CoA + H2O <=> 3-hydroxypropanoyl-CoA (EC 4.2.1.116)
   no enzyme is linked to this step in the database
4. 3-hydroxypropanoyl-CoA + H2O => H+ + 3-hydroxypropanoate + coenzyme A (EC 3.1.2.4)
   enzyme: 3-hydroxyisobutyryl-CoA hydrolase, encoded by Zm00031ab023660, Zm00031ab158900, Zm00031ab331530, Zm00031ab401070, Zm00031ab426690
5. 3-hydroxypropanoate + NAD+ => 3-oxopropanoate + NADH + H+ (EC 1.1.1.59)
   no enzyme is linked to this step in the database
6. 3-oxopropanoate + L-alanine => β-alanine + pyruvate (EC 2.6.1.18)
   no enzyme is linked to this step in the database

Genes (6): Zm00031ab324380, Zm00031ab023660, Zm00031ab158900, Zm00031ab331530, Zm00031ab401070, Zm00031ab426690

The pathway described above is: β-alanine biosynthesis II

Identifier: PWY-3941
Synonyms: β-alanine biosynthesis from proprionate
Pathway class: β Alanine Biosynthesis
Evidence in the reference record: curator inference

Summary (from the reference record of this pathway):
General information: The existence of a biosynthetic pathway from propionate leading to the formation of β-alanine has been shown to exist in bacteria and plants [PMID 13905315]. In several plants, the synthesis of β-alanine from propionate has been shown by radiotracer ([14C]-propionate) experiments [PMID 13905315]. The exact intermediate steps of the biosynthesis are uncertain and almost no enzyme information is available for this pathway at the time of this review.
